CTP biosynthesis via salvage pathway in Pediococcus claussenii ATCC BAA-344

Class: Pyrimidine metabolism. Proteins placed by automatic annotation (unreviewed entries).

Sub-pathway: CTP from cytidine
Step 1 of 3: uridine/cytidine kinase (EC 2.7.1.48). Genes: udk (PECL_1108, G8PDN6)
  cytidine + ATP = CMP + ADP + H(+) [RHEA:24674]
  uridine + ATP = UMP + ADP + H(+) [RHEA:16825]
